Pathway: Tryptophan metabolism - Paraburkholderia phenoliruptrix
KEGG pathway bpx00380
Organism: Paraburkholderia phenoliruptrix (Prokaryotes > Bacteria > Betaproteobacteria > Paraburkholderia)
Derived from the reference map by orthology, which does not show that the pathway is active here.
Class: Metabolism > Amino acid metabolism

## Tryptophan metabolism, tryptophan => kynurenine => 2-aminomuconate (module M00038, partly present)
(1) L-Tryptophan => L-Formylkynurenine. L-Tryptophan + Oxygen <=> L-Formylkynurenine (R00678, EC 1.13.11.11). Catalysed by tryptophan 2,3-dioxygenase: kynA (BUPH_06578), BUPH_03407.
(2) L-Formylkynurenine => L-Kynurenine. L-Formylkynurenine + H2O <=> Formate + L-Kynurenine (R01959, EC 3.5.1.9). Catalysed by arylformamidase: BUPH_03405.
(3) L-Kynurenine => 3-Hydroxy-L-kynurenine. Reaction R01960. No gene is listed for this step.
(4) 3-Hydroxy-L-kynurenine => 3-Hydroxyanthranilate. 3-Hydroxy-L-kynurenine + H2O <=> 3-Hydroxyanthranilate + L-Alanine (R02668, EC 3.7.1.3). Catalysed by kynureninase: BUPH_01854, BUPH_03406, BUPH_05660.
(5) 3-Hydroxyanthranilate => 2-Amino-3-carboxymuconate semialdehyde. 3-Hydroxyanthranilate + Oxygen <=> 2-Amino-3-carboxymuconate semialdehyde (R02665, EC 1.13.11.6). Catalysed by 3-hydroxyanthranilate 3,4-dioxygenase: BUPH_00404.
(6) 2-Amino-3-carboxymuconate semialdehyde => 2-Aminomuconate semialdehyde. 2-Amino-3-carboxymuconate semialdehyde <=> 2-Aminomuconate semialdehyde + CO2 (R04323, EC 4.1.1.45). Catalysed by aminocarboxymuconate-semialdehyde decarboxylase: BUPH_00403.
(7) 2-Aminomuconate semialdehyde => 2-Aminomuconate. 2-Aminomuconate semialdehyde + NAD+ + H2O <=> 2-Aminomuconate + H+ + NADH (R03889, EC 1.2.1.32). Catalysed by aminomuconate-semialdehyde/2-hydroxymuconate-6-semialdehyde dehydrogenase: BUPH_00408.

## Further reactions
  3-Hydroxyanthranilate => Cinnavalininate. 2 3-Hydroxyanthranilate + 4 Oxygen <=> Cinnavalininate + 2 Superoxide + 2 Hydrogen peroxide + 2 H+ (R02670, EC 1.11.1.6). Catalysed by catalase: BUPH_04313.
  Indole-3-acetaldehyde => Indole-3-acetate. Indole-3-acetaldehyde + NAD+ + H2O <=> Indole-3-acetate + NADH + H+ (R02678, EC 1.2.1.3). Catalysed by aldehyde dehydrogenase (NAD+): BUPH_05335, BUPH_04506, BUPH_05890, BUPH_02090, BUPH_05837, BUPH_04480, BUPH_05936, BUPH_04697, BUPH_01212, BUPH_02682, BUPH_01984, BUPH_02469.
  L-Tryptophan => (Indol-3-yl)acetamide. L-Tryptophan + Oxygen <=> (Indol-3-yl)acetamide + CO2 + H2O (R00679, EC 1.13.12.3). Catalysed by tryptophan 2-monooxygenase: BUPH_04753.
  (Indol-3-yl)acetamide => Indole-3-acetate. (Indol-3-yl)acetamide + H2O <=> Indole-3-acetate + Ammonia (R03096, EC 3.5.1.4, 3.5.1.-). Catalysed by amidase: BUPH_04023, BUPH_00752; indoleacetamide hydrolase: BUPH_00455, BUPH_04754.
  3-Indoleacetonitrile => Indole-3-acetate. 3-Indoleacetonitrile + 2 H2O <=> Indole-3-acetate + Ammonia (R03093, EC 3.5.5.1). Catalysed by nitrilase: BUPH_01858.
  3-Indoleacetonitrile => (Indol-3-yl)acetamide. (Indol-3-yl)acetamide <=> 3-Indoleacetonitrile + H2O (R04020, EC 4.2.1.84). Catalysed by nitrile hydratase subunit alpha: BUPH_01711; nitrile hydratase subunit beta: BUPH_08137.
  L-Formylkynurenine => Formylanthranilate. L-Formylkynurenine + H2O <=> Formylanthranilate + L-Alanine (R03936, EC 3.7.1.3). Catalysed by kynureninase: BUPH_01854, BUPH_03406, BUPH_05660.
  Formylanthranilate => Anthranilate. Formylanthranilate + H2O <=> Formate + Anthranilate (R00988, EC 3.5.1.9). Catalysed by arylformamidase: BUPH_03405.
  L-Kynurenine => Anthranilate. L-Kynurenine + H2O <=> Anthranilate + L-Alanine (R00987, EC 3.7.1.3). Catalysed by kynureninase: BUPH_01854, BUPH_03406, BUPH_05660.
  2-Oxoadipate => Glutaryl-CoA. 2-Oxoadipate + CoA + NAD+ <=> Glutaryl-CoA + CO2 + NADH + H+ (R01933, EC 1.2.1.-). Catalysed by dihydrolipoyl dehydrogenase: BUPH_02878, BUPH_01908; 2-oxoglutarate dehydrogenase E2 component (dihydrolipoamide succinyltransferase): BUPH_01907.
  Glutaryl-CoA => Crotonoyl-CoA. Glutaryl-CoA + Electron-transferring flavoprotein <=> Crotonoyl-CoA + Reduced electron-transferring flavoprotein + CO2 (R02488, EC 1.3.8.6). Catalysed by glutaryl-CoA dehydrogenase: BUPH_04374.
  Crotonoyl-CoA => (S)-3-Hydroxybutanoyl-CoA. (S)-3-Hydroxybutanoyl-CoA <=> Crotonoyl-CoA + H2O (R03026, EC 4.2.1.17). Catalysed by enoyl-CoA hydratase: BUPH_06219.
  Acetoacetyl-CoA => Acetyl-CoA. 2 Acetyl-CoA <=> CoA + Acetoacetyl-CoA (R00238, EC 2.3.1.9). Catalysed by acetyl-CoA C-acetyltransferase: BUPH_02202, BUPH_04089, BUPH_02481, BUPH_02258, BUPH_02263, BUPH_01938.
  2-Aminomuconate => gamma-Oxalocrotonate. 2-Aminomuconate + H2O <=> gamma-Oxalocrotonate + Ammonia (R03887, EC 3.5.99.5). Catalysed by 2-aminomuconate deaminase: BUPH_00405.
  5-Hydroxy-N-formylkynurenine => 5-Hydroxykynurenine. 5-Hydroxy-N-formylkynurenine + H2O <=> 5-Hydroxykynurenine + Formate (R04911, EC 3.5.1.9). Catalysed by arylformamidase: BUPH_03405.
  5-Hydroxyindoleacetaldehyde => 5-Hydroxyindoleacetate. 5-Hydroxyindoleacetaldehyde + NAD+ + H2O <=> 5-Hydroxyindoleacetate + H+ + NADH (R04903, EC 1.2.1.3). Catalysed by aldehyde dehydrogenase (NAD+): BUPH_05335, BUPH_04506, BUPH_05890, BUPH_02090, BUPH_05837, BUPH_04480, BUPH_05936, BUPH_04697, BUPH_01212, BUPH_02682, BUPH_01984, BUPH_02469.

## Compounds on the reference map, across all species
Acetyl-CoA; L-Tryptophan; Anthranilate; 2-Oxoadipate; L-Kynurenine; Indolepyruvate; Acetoacetyl-CoA; Tryptamine; Indole; Glutaryl-CoA; 3-Hydroxyanthranilate; Indole-3-acetaldehyde; 5-Hydroxy-L-tryptophan; Serotonin; Crotonoyl-CoA; Indole-3-acetate; Indole-3-ethanol; N-Acetylserotonin; 7,8-Dihydroxykynurenate; (S)-3-Hydroxybutanoyl-CoA; 7,8-Dihydro-7,8-dihydroxykynurenate; 4-(2-Aminophenyl)-2,4-dioxobutanoate; Melatonin; 4-Hydroxy-2-quinolinecarboxylic acid; 2-Aminophenol; 2-Aminophenoxazin-3-one; N-Acetylisatin; 2-Aminomuconate; N-Acetylindoxyl; Xanthurenic acid; (Indol-3-yl)acetamide; L-Formylkynurenine; 2,3-Dihydroxyindole; Indole-3-acetaldehyde oxime; 3-Indoleacetonitrile; 3-Hydroxy-L-kynurenine; (Indol-3-yl)glycolaldehyde; gamma-Oxalocrotonate; 2-Formylaminobenzaldehyde; Quinolinate; 2-Aminomuconate semialdehyde; 2-Amino-3-carboxymuconate semialdehyde; 5-Hydroxyindoleacetaldehyde; 5-Hydroxyindoleacetate; 3-Hydroxykynurenamine; 4,8-Dihydroxyquinoline; 5-Hydroxykynurenamine; 4,6-Dihydroxyquinoline; Cinnavalininate; 5-(3'-Carboxy-3'-oxopropenyl)-4,6-dihydroxypicolinate; Formyl-N-acetyl-5-methoxykynurenamine; 6-Hydroxymelatonin; 3-Methylindolepyruvate; 4-(2-Amino-3-hydroxyphenyl)-2,4-dioxobutanoate; 5-Hydroxyindolepyruvate; Formyl-5-hydroxykynurenamine; 5-Hydroxy-N-formylkynurenine; 5-Hydroxykynurenine; 4-(2-Amino-5-hydroxyphenyl)-2,4-dioxobutanoate; Formylanthranilate; 5-(2'-Formylethyl)-4,6-dihydroxypicolinate; 5-(2'-Carboxyethyl)-4,6-dihydroxypicolinate; 5-(3'-Carboxy-3'-oxopropyl)-4,6-dihydroxypicolinate; Indoxyl; 5-Methoxytryptamine; 5-Methoxyindoleacetate; 6-Hydroxykynurenate; 8-Methoxykynurenate; 3-Methoxyanthranilate; 5-Hydroxyindoleacetylglycine; 3-Methyldioxyindole; 2-Formaminobenzoylacetate; Glucobrassicin; N-Methylserotonin; N-Methyltryptamine; Skatole; Picolinic acid; Indolylmethylthiohydroximate; Indolylmethyl-desulfoglucosinolate; S-(Indolylmethylthiohydroximoyl)-L-cysteine; N-Hydroxyl-tryptamine; (R)-(Indol-3-yl)lactate; 2-Oxoindole-3-acetate

## Related pathways
  Glycolysis / Gluconeogenesis; Benzoate degradation; Phenylalanine, tyrosine and tryptophan biosynthesis; Aminobenzoate degradation; Nicotinate and nicotinamide metabolism
